IMP biosynthesis via de novo pathway in Glaucidium brasilianum

Class: Purine metabolism. Proteins placed by automatic annotation (unreviewed entries).

Sub-pathway: 5-amino-1-(5-phospho-D-ribosyl)imidazole from N(2)-formyl-N(1)-(5-phospho-D-ribosyl)glycinamide
Step 2 of 2: phosphoribosylformylglycinamidine cyclo-ligase (EC 6.3.3.1); phosphoribosylamine--glycine ligase (EC 6.3.4.13); phosphoribosylglycinamide formyltransferase 1 (EC 2.1.2.2). Genes: Gart_0 (GLABRA_R05405, A0A7L0RZS0)
  2-formamido-N(1)-(5-O-phospho-beta-D-ribosyl)acetamidine + ATP = 5-amino-1-(5-phospho-beta-D-ribosyl)imidazole + ADP + phosphate + H(+) [RHEA:23032]
  5-phospho-beta-D-ribosylamine + glycine + ATP = N(1)-(5-phospho-beta-D-ribosyl)glycinamide + ADP + phosphate + H(+) [RHEA:17453]
  N(1)-(5-phospho-beta-D-ribosyl)glycinamide + (6R)-10-formyltetrahydrofolate = N(2)-formyl-N(1)-(5-phospho-beta-D-ribosyl)glycinamide + (6S)-5,6,7,8-tetrahydrofolate + H(+) [RHEA:15053]

Sub-pathway: 5-amino-1-(5-phospho-D-ribosyl)imidazole-4-carboxamide from 5-amino-1-(5-phospho-D-ribosyl)imidazole-4-carboxylate
Step 2 of 2: adenylosuccinate lyase (EC 4.3.2.2). Genes: Adsl (GLABRA_R09081, A0A7L0RR39)
  (2S)-2-[5-amino-1-(5-phospho-beta-D-ribosyl)imidazole-4-carboxamido]succinate = 5-amino-1-(5-phospho-beta-D-ribosyl)imidazole-4-carboxamide + fumarate [RHEA:23920]
  N(6)-(1,2-dicarboxyethyl)-AMP = fumarate + AMP [RHEA:16853]

Sub-pathway: IMP from 5-formamido-1-(5-phospho-D-ribosyl)imidazole-4-carboxamide
Step 1 of 1: IMP cyclohydrolase (EC 3.5.4.10); phosphoribosylaminoimidazolecarboxamide formyltransferase (EC 2.1.2.3). Genes: Atic (GLABRA_R05338, A0A7L0RMC7)
  IMP + H2O = 5-formamido-1-(5-phospho-D-ribosyl)imidazole-4-carboxamide [RHEA:18445]
  (6R)-10-formyltetrahydrofolate + 5-amino-1-(5-phospho-beta-D-ribosyl)imidazole-4-carboxamide = 5-formamido-1-(5-phospho-D-ribosyl)imidazole-4-carboxamide + (6S)-5,6,7,8-tetrahydrofolate [RHEA:22192]
  10-formyldihydrofolate + 5-amino-1-(5-phospho-beta-D-ribosyl)imidazole-4-carboxamide = 5-formamido-1-(5-phospho-D-ribosyl)imidazole-4-carboxamide + 7,8-dihydrofolate [RHEA:59144]

Not placed at a step:
Other members. Genes: Airc (GLABRA_R05523, A0A7L0S2M6)
